Organism: Lactuca sativa
Source: MapMan bin assignment (PLAZA 5.0)

Genes assigned to this bin (2):
- Lsat_1_v5_gn_4_29381
- Lsat_1_v5_gn_7_28120

MapMan bin: Lipid metabolism > fatty acid biosynthesis > acetyl-CoA generation > plastidial pyruvate dehydrogenase complex > E1 pyruvate dehydrogenase subcomplex > subunit beta
Identifier: 5.1.2.2.1.2
Parent bin: Lipid metabolism > fatty acid biosynthesis > acetyl-CoA generation > plastidial pyruvate dehydrogenase complex > E1 pyruvate dehydrogenase subcomplex
